A KEGG organism pathway
Organism: Mucilaginibacter sabulilitoris (Prokaryotes > Bacteria > Bacteroidota > Mucilaginibacter)
Derived from the reference map by orthology, which does not show that the pathway is active here.

Reactions:
- Homogentisate => 4-Maleylacetoacetate. Homogentisate + Oxygen <=> 4-Maleylacetoacetate (R02519, EC 1.13.11.5). Catalysed by homogentisate 1,2-dioxygenase: SNE25_27690.
- Acrylamide => Acrylic acid. Acrylic acid + Ammonia <=> Acrylamide + H2O (R05551, EC 3.5.1.4). Catalysed by amidase: SNE25_25220.
- 3-Vinylcatechol => 2-Hydroxy-6-oxoocta-2,4,7-trienoate. 3-Vinylcatechol + Oxygen <=> 2-Hydroxy-6-oxoocta-2,4,7-trienoate (R05404, EC 1.13.11.2). Catalysed by catechol 2,3-dioxygenase: SNE25_10275.
- 2-Phenylacetamide => Phenylacetic acid. 2-Phenylacetamide + H2O <=> Phenylacetic acid + Ammonia (R02540, EC 3.5.1.4). Catalysed by amidase: SNE25_25220.
- Phenylacetonitrile => Phenylacetic acid. Phenylacetonitrile + 2 H2O <=> Phenylacetic acid + Ammonia (R07855, EC 3.5.5.1). Catalysed by nitrilase: SNE25_11455.

The pathway described above: Styrene degradation - Mucilaginibacter sabulilitoris
KEGG pathway msab00643
Class: Metabolism > Xenobiotics biodegradation and metabolism
